One subsystem of SRR22360824_bin.21 (ParkinsonLab/Chicken_microbiome), a genome-scale metabolic model of Candidatus Gallimonas gallistercoris: 6 reactions and 8 genes.

1. D-glucose-6-phosphate aldose-ketose-isomerase, EC 5.3.1.9
   D-glucose-6-phosphate <-> D-fructose-6-phosphate  (cytosol)
   Genes: k141_138224_1117_2367 or k141_40304_38443_39894

2. beta-D-Glucose 6-phosphate ketol-isomerase, EC 5.3.1.9
   beta-D-Glucose 6-phosphate <-> D-fructose-6-phosphate  (cytosol)
   Genes: k141_71186_773_1687

3. sucrose glucohydrolase, EC 3.2.1.26, 3.2.1.48
   H2O + Sucrose -> D-Glucose + D-Fructose  (cytosol)
   Genes: k141_103010_2575_1340 or k141_155521_4873_3419

4. alpha-D-Glucose 6-phosphate ketol-isomerase, EC 5.3.1.9
   D-glucose-6-phosphate <-> beta-D-Glucose 6-phosphate  (cytosol)
   Genes: k141_183738_11739_10759

5. sucrose alpha-glucohydrolase, EC 3.2.1.26, 3.2.1.48
   H2O + Sucrose -> ALPHA-D-GLUCOSE + FRUCTOSE  (cytosol)
   Genes: k141_199161_5727_6653

6. alpha-D-Glucose 6-phosphate ketol-isomerase, EC 5.3.1.9
   6-O-phosphonato-alpha-D-glucopyranose <-> 6-O-phosphonato-beta-D-fructofuranose  (cytosol)
   Genes: k141_53281_2093_1170

Subsystem: sucrose degradation III (sucrose invertase)